Ethanolamine degradation in Clostridium tetani E88

Class: Amine and polyamine degradation. Proteins placed by automatic annotation (unreviewed entries).

Member: ethanolamine ammonia-lyase (EC 4.3.1.7). Genes: eutB (CTC_02176, Q892C9)
  ethanolamine = acetaldehyde + NH4(+) [RHEA:15313]
